Glyoxylate Metabolism in Bacillus wakoensis JCM 9140
Subsystem of EMBL GEMs Bacillus wakoensis JCM 9140, a genome-scale metabolic model of Bacillus wakoensis JCM 9140. It holds 3 reactions and 4 genes.
The model file names no subsystems; reactions are grouped by the subsystem or pathway that their identifiers have in BiGG, VMH, KEGG or MetaCyc, so a group may be only a fragment of its pathway.

1. Glycerate kinase (GLYCK), EC 2.7.1.31
   ATP + (R)-Glycerate → 3-Phospho-D-glycerate + ADP + H+  (cytosol)
   Genes: WP_034745062.1 or WP_034748336.1 or WP_034749380.1

2. Glycolate dehydrogenase (NAD) (GLYCLTDx), EC 1.1.1.79
   Glyoxylate + H+ + NADH → Glycolate + NAD+  (cytosol)
   Genes: WP_034745926.1

3. Glycolate dehydrogenase (NADP) (GLYCLTDy), EC 1.1.1.79
   Glyoxylate + H+ + NADPH → Glycolate + NADP+  (cytosol)
   Genes: WP_034745926.1